Organism: Amborella trichopoda
Source: MapMan bin assignment (PLAZA 5.0)

Ribulose-1,5-bisphosphat carboxylase/oxygenase (RuBisCo) activity (21):
ATR0564G531 ATR0709G044 ATR0317G042 ATR0559G057 ATR1125G107 ATR0303G005 ATR0955G004 ATR0443G001 ATR0332G008 ATR0624G054 ATR0820G288 ATR0665G403 ATR0913G001 ATR0691G214 ATR0752G160 ATR0829G006 ATR0824G037 ATR0681G200 ATR1120G202 ATR0680G092 ATR0680G103

Phosphopentose epimerase (1):
ATR1120G124

Phosphoribulokinase (1):
ATR0829G012

NADPH-dependent malate dehydrogenase (1):
ATR0043G006

Phosphoglycerate kinase (1):
ATR0752G094

Glyceraldehyde 3-phosphate dehydrogenase (2):
ATR0582G050, ATR0807G218

Fructose 1,6-bisphosphate aldolase (2):
ATR0661G190, ATR0584G023

Fructose-1,6-bisphosphatase (1):
ATR0618G311

Transketolase (3):
ATR0680G141 ATR0730G032 ATR0680G392

Sedoheptulose-1,7-bisphosphatase (1):
ATR0564G033

Ribose 5-phosphate isomerase (2):
ATR0665G255, ATR0763G220

MapMan bin: Photosynthesis > calvin cycle
Identifier: 1.2
Parent bin: Photosynthesis
Child terms with annotated genes: Photosynthesis > calvin cycle > ribulose-1,5-bisphosphat carboxylase/oxygenase (RuBisCo) activity (21); Photosynthesis > calvin cycle > phosphopentose epimerase (1); Photosynthesis > calvin cycle > phosphoribulokinase (1); Photosynthesis > calvin cycle > NADPH-dependent malate dehydrogenase (1); Photosynthesis > calvin cycle > phosphoglycerate kinase (1); Photosynthesis > calvin cycle > glyceraldehyde 3-phosphate dehydrogenase (2); Photosynthesis > calvin cycle > fructose 1,6-bisphosphate aldolase (2); Photosynthesis > calvin cycle > fructose-1,6-bisphosphatase (1); Photosynthesis > calvin cycle > transketolase (3); Photosynthesis > calvin cycle > sedoheptulose-1,7-bisphosphatase (1); Photosynthesis > calvin cycle > ribose 5-phosphate isomerase (2)
